A KEGG organism pathway
Organism: Rhodobacteraceae bacterium SC52 (Prokaryotes > Bacteria > Alphaproteobacteria > unclassified Paracoccaceae)
Projected from a reference pathway through KEGG orthologs, so not all of it need apply to this organism.
Only part of this genome's gene assignments is listed here.

Reaction sequence 1:
1. Pyruvate => (S)-2-Acetolactate. (S)-2-Acetolactate + CO2 <=> 2 Pyruvate (R00226, EC 2.2.1.6). Catalysed by acetolactate synthase I/II/III large subunit: G5B39_06295, G5B39_08895, G5B39_14715; acetolactate synthase I/III small subunit: ilvN (G5B39_08885).
2. (S)-2-Acetolactate <=> 3-Hydroxy-3-methyl-2-oxobutanoic acid (R05071, EC 1.1.1.86). Catalysed by ketol-acid reductoisomerase: ilvC (G5B39_10995).
3. 3-Hydroxy-3-methyl-2-oxobutanoic acid <=> (R)-2,3-Dihydroxy-3-methylbutanoate. (R)-2,3-Dihydroxy-3-methylbutanoate + NADP+ <=> 3-Hydroxy-3-methyl-2-oxobutanoic acid + NADPH + H+ (R04440, EC 1.1.1.86). Catalysed by ketol-acid reductoisomerase: ilvC.
- Alternative to steps 2-3: (S)-2-Acetolactate => (R)-2,3-Dihydroxy-3-methylbutanoate. (R)-2,3-Dihydroxy-3-methylbutanoate + NADP+ <=> (S)-2-Acetolactate + NADPH + H+ (R04439, EC 1.1.1.86). Catalysed by ketol-acid reductoisomerase: ilvC.
4. (R)-2,3-Dihydroxy-3-methylbutanoate => 3-Methyl-2-oxobutanoic acid. (R)-2,3-Dihydroxy-3-methylbutanoate <=> 3-Methyl-2-oxobutanoic acid + H2O (R04441, EC 4.2.1.9). Catalysed by dihydroxy-acid dehydratase: ilvD (G5B39_02415).
5. 3-Methyl-2-oxobutanoic acid => L-Valine. L-Valine + 2-Oxoglutarate <=> 3-Methyl-2-oxobutanoic acid + L-Glutamate (R01214, EC 2.6.1.42). Catalysed by branched-chain amino acid aminotransferase: G5B39_02705.
6. New starting compound: 2-Oxobutanoate => (S)-2-Aceto-2-hydroxybutanoate. Pyruvate + 2-Oxobutanoate <=> (S)-2-Aceto-2-hydroxybutanoate + CO2 (R08648, EC 2.2.1.6). Catalysed by acetolactate synthase I/II/III large subunit: G5B39_06295, G5B39_08895, G5B39_14715; acetolactate synthase I/III small subunit: ilvN.
7. (S)-2-Aceto-2-hydroxybutanoate <=> (R)-3-Hydroxy-3-methyl-2-oxopentanoate (R05069, EC 1.1.1.86). Catalysed by ketol-acid reductoisomerase: ilvC.
8. (R)-3-Hydroxy-3-methyl-2-oxopentanoate <=> (R)-2,3-Dihydroxy-3-methylpentanoate. (R)-2,3-Dihydroxy-3-methylpentanoate + NADP+ <=> (R)-3-Hydroxy-3-methyl-2-oxopentanoate + NADPH + H+ (R05068, EC 1.1.1.86). Catalysed by ketol-acid reductoisomerase: ilvC.
9. (R)-2,3-Dihydroxy-3-methylpentanoate => (S)-3-Methyl-2-oxopentanoic acid. (R)-2,3-Dihydroxy-3-methylpentanoate <=> (S)-3-Methyl-2-oxopentanoic acid + H2O (R05070, EC 4.2.1.9). Catalysed by dihydroxy-acid dehydratase: ilvD.
10. (S)-3-Methyl-2-oxopentanoic acid => L-Isoleucine. L-Isoleucine + 2-Oxoglutarate <=> (S)-3-Methyl-2-oxopentanoic acid + L-Glutamate (R02199, EC 2.6.1.42). Catalysed by branched-chain amino acid aminotransferase: G5B39_02705.

Reaction sequence 2:
1. 3-Methyl-2-oxobutanoic acid + Acetyl-CoA => alpha-Isopropylmalate. alpha-Isopropylmalate + CoA <=> Acetyl-CoA + 3-Methyl-2-oxobutanoic acid + H2O (R01213, EC 2.3.3.13). Catalysed by 2-isopropylmalate synthase: G5B39_05680, G5B39_11465.
2. alpha-Isopropylmalate <=> (2R,3S)-3-Isopropylmalate. alpha-Isopropylmalate <=> 2-Isopropylmaleate + H2O (R03968, EC 4.2.1.33). Catalysed by 3-isopropylmalate/(R)-2-methylmalate dehydratase large subunit: leuC (G5B39_02650); 3-isopropylmalate/(R)-2-methylmalate dehydratase small subunit: leuD (G5B39_02460). Then: (2R,3S)-3-Isopropylmalate <=> 2-Isopropylmaleate + H2O (R04001, EC 4.2.1.33). Catalysed by 3-isopropylmalate/(R)-2-methylmalate dehydratase large subunit: leuC; 3-isopropylmalate/(R)-2-methylmalate dehydratase small subunit: leuD.
3. (2R,3S)-3-Isopropylmalate => 4-Methyl-2-oxopentanoate. (2R,3S)-3-Isopropylmalate + NAD+ <=> (2S)-2-Isopropyl-3-oxosuccinate + NADH + H+ (R04426, EC 1.1.1.85). Catalysed by 3-isopropylmalate dehydrogenase: leuB (G5B39_02470). Then: 4-Methyl-2-oxopentanoate + CO2 <=> (2S)-2-Isopropyl-3-oxosuccinate (R01652). Non-enzymatic.

Reaction sequence 3 (genes listed for only part of it):
1. Pyruvate => (R)-2-Methylmalate. Reaction R07399.
2. (R)-2-Methylmalate => 2-Methylmaleate. (R)-2-Methylmalate <=> 2-Methylmaleate + H2O (R03896, EC 4.2.1.35). Catalysed by 3-isopropylmalate/(R)-2-methylmalate dehydratase large subunit: leuC; 3-isopropylmalate/(R)-2-methylmalate dehydratase small subunit: leuD.
3. 2-Methylmaleate => D-erythro-3-Methylmalate. 2-Methylmaleate + H2O <=> D-erythro-3-Methylmalate (R03898, EC 4.2.1.35). Catalysed by 3-isopropylmalate/(R)-2-methylmalate dehydratase large subunit: leuC; 3-isopropylmalate/(R)-2-methylmalate dehydratase small subunit: leuD.
4. D-erythro-3-Methylmalate => 2-Oxobutanoate. 2-Oxobutanoate + CO2 + NADH + H+ <=> D-erythro-3-Methylmalate + NAD+ (R00994, EC 1.1.1.85). Catalysed by 3-isopropylmalate dehydrogenase: leuB.

Further reactions:
- L-Threonine => 2-Oxobutanoate. L-Threonine <=> 2-Oxobutanoate + Ammonia (R00996, EC 4.3.1.19). Catalysed by threonine dehydratase: ilvA (G5B39_01670), eutB (G5B39_06385), G5B39_06905.
- 3-Methyl-2-oxobutanoic acid => L-Valine. L-Valine + H2O + NAD+ <=> 3-Methyl-2-oxobutanoic acid + Ammonia + NADH + H+ (R01434, EC 1.4.1.9). Catalysed by leucine dehydrogenase: G5B39_11370.
- (S)-3-Methyl-2-oxopentanoic acid => L-Isoleucine. L-Isoleucine + NAD+ + H2O <=> (S)-3-Methyl-2-oxopentanoic acid + Ammonia + NADH + H+ (R02196, EC 1.4.1.9). Catalysed by leucine dehydrogenase: G5B39_11370.
- L-Leucine <=> 4-Methyl-2-oxopentanoate. L-Leucine + H2O + NAD+ <=> 4-Methyl-2-oxopentanoate + Ammonia + NADH + H+ (R01088, EC 1.4.1.9). Catalysed by leucine dehydrogenase: G5B39_11370.
- L-Leucine <=> 4-Methyl-2-oxopentanoate. L-Leucine + 2-Oxoglutarate <=> 4-Methyl-2-oxopentanoate + L-Glutamate (R01090, EC 2.6.1.42). Catalysed by branched-chain amino acid aminotransferase: G5B39_02705.

This pathway is Valine, leucine and isoleucine biosynthesis - Rhodobacteraceae bacterium SC52.
KEGG pathway faq00290
Class: Metabolism > Amino acid metabolism

Modules complete in this genome:
- Valine/isoleucine biosynthesis, pyruvate => valine / 2-oxobutanoate => isoleucine (M00019)
- Isoleucine biosynthesis, threonine => 2-oxobutanoate => isoleucine (M00570)
- Leucine biosynthesis, 2-oxoisovalerate => 2-oxoisocaproate (M00432)
